glucosinolate biosynthesis from tryptophan

Organism: Zea mays B73
Source: MaizeGDB_E2P2_B73 E2P2 pathway table (computationally predicted pathway/genome database)

Identifier: PWY-601
Synonyms: indolylmethyl glucosinolate biosynthesis
Pathway class: Glucosinolate Biosynthesis
Evidence in the reference record: experimental
References: PMID 12049923, 12464638, 10681464, 10922360, 12970475, 19483696, 20303821

Summary (from the reference record of this pathway):
Glucosinolates are secondary metabolites in the order of Capparales that includes families such as Brassicaceae. Glucosinolates are stored in the vacuole and come into contact with the enzyme myrosinase upon breakage of the cell. Myrosinase de-glucosylates the glucosinolates which causes them to re-arrange into nitriles, isothiocyanates and thiocyanates. The precise product that is formed depends on the glucosinolate and whether an epithiospecifier protein is present. The breakdown products give the typical sharp taste and odor to many of the members of brassicaceae that are used as spices such as raddish and mustard. Arabidopsis has been shown to accumulate at least 23 different glucosinolates; they accumulate in both seeds and leaves. Glucosinolates are grouped into aliphatic, aromatic, and indolic glucosinolates, depending on whether they are derived from methionine, phenylalanine and tyrosine, or tryptophan. For an excellent review, see [PMID 12049923]. Indolylmethyl glucosinolates are found mainly in leaves. The conversion of aldoxime to thiohydroximate in glucosinolate biosynthesis involves the incorporation of reduced sulfur. Cysteine was previously suggested to be the sulfur-donor. Recent evidence indicates, however, glutathione is more likely to be the sulfur-donating molecule [PMID 19483696].

Reaction steps:
1. L-tryptophan + dioxygen + NADPH => N-hydroxy-L-tryptophan + NADP+ + H2O (RXN-12061)
   no enzyme is linked to this step in the database
2. N-hydroxy-L-tryptophan + dioxygen + NADPH + H+ => N,N-dihydroxy-L-tryptophan + NADP+ + H2O (RXN-12062)
   no enzyme is linked to this step in the database
3. H+ + N,N-dihydroxy-L-tryptophan => (E)-indol-3-ylacetaldoxime + CO2 + H2O (RXN-12063; spontaneous)
4. (E)-indol-3-ylacetaldoxime + a reduced [NADPH-hemoprotein reductase] + dioxygen => 1-aci-nitro-2-(1H-indol-3-yl)ethane + an oxidized [NADPH-hemoprotein reductase] + H2O (RXN-11413)
   no enzyme is linked to this step in the database
5. 1-aci-nitro-2-(1H-indol-3-yl)ethane + glutathione => (E)-1-(glutathione-S-yl)-2-(1H-indol-3-yl)-acetohydroximate + H2O (RXN-11421; spontaneous)
6. (E)-1-(glutathione-S-yl)-2-(1H-indol-3-yl)-acetohydroximate + H2O => (E)-1-(glycylcystein-S-yl)-2-(1H-indol-3-yl)-acetohydroximate + L-glutamate (EC 3.4.19; RXN-11429)
   enzyme: enzyme, encoded by Zm00001eb053340, Zm00001eb099790, Zm00001eb206620, Zm00001eb217220
7. (E)-1-(glycylcystein-S-yl)-2-(1H-indol-3-yl)-acetohydroximate + H2O => H+ + (E)-2-(1H-indol-3-yl)-1-thioacetohydroximate + L-seryl-glycine (EC 4.4.1; RXN-11437)
   no enzyme is linked to this step in the database
8. UDP-α-D-glucose + (E)-2-(1H-indol-3-yl)-1-thioacetohydroximate => indolylmethyl-desulfoglucosinolate + UDP (EC 2.4.1.195; RXN-1442)
   no enzyme is linked to this step in the database
9. indolylmethyl-desulfoglucosinolate + 3'-phosphoadenylyl-sulfate => adenosine 3',5'-bisphosphate + H+ + glucobrassicin (EC 2.8.2.24; RXN-1443)
   enzyme: aromatic desulfoglucosinolate sulfotransferase, encoded by Zm00001eb053040, Zm00001eb053050
10. glucobrassicin + dioxygen + NADPH + H+ => 4-hydroxyglucobrassicin + NADP+ + H2O (EC 1.14.13; RXN-2162)
   no enzyme is linked to this step in the database
11. S-adenosyl-L-methionine + 4-hydroxyglucobrassicin => 4-methyoxyglucobrassicin + S-adenosyl-L-homocysteine + H+ (EC 2.1.1; RXN-2163)
   no enzyme is linked to this step in the database
12. glucobrassicin + dioxygen + NADPH + H+ => 1-hydroxy-glucobrassicin + NADP+ + H2O (EC 1.14.13; RXN-18166)
   no enzyme is linked to this step in the database
   follows step 9
13. S-adenosyl-L-methionine + 1-hydroxy-glucobrassicin => neoglucobrassicin + S-adenosyl-L-homocysteine + H+ (EC 2.1.1; RXN-2161)
   no enzyme is linked to this step in the database

Genes (6): Zm00001eb053340, Zm00001eb099790, Zm00001eb206620, Zm00001eb217220, Zm00001eb053040, Zm00001eb053050
